Pathway: Quorum sensing - Staphylococcus halotolerans
KEGG pathway stam02024
Organism: Staphylococcus halotolerans (Prokaryotes > Bacteria > Bacilli > Staphylococcus)
Genes are placed on KEGG's reference pathway by orthology. The organism may not use every step.
Only part of this genome's gene assignments is listed here.
Class: Cellular Processes > Cellular community - prokaryotes

## Interactions and regulation (reference wiring, genes placed by orthology)
* Key: -> activation, -| inhibition, => induced expression, =| repressed expression, --- binding, -+- dissociation, ..> indirect effect, -/- lost interaction, ... state change.
* agrA => agrA

## Genes
* secG (AAB980_005485): preprotein translocase subunit SecG [K03075]
* secY (AAB980_013330): preprotein translocase subunit SecY [K03076]
* ftsY (AAB980_003605): fused signal recognition particle receptor [K03110]
* agrA (AAB980_014205): two-component system, LytTR family, response regulator AgrA [K07707]
